A KEGG organism pathway
Organism: Dasypus novemcinctus (nine-banded armadillo) (Eukaryotes > Animals > Mammals > other Eutheria)
Projected from a reference pathway through KEGG orthologs, so not all of it need apply to this organism.

Interactions and regulation (reference wiring, genes placed by orthology):
* Key: -> activation, -| inhibition, => induced expression, =| repressed expression, --- binding, -+- dissociation, ..> indirect effect, -/- lost interaction, ... state change.
* ATP -| TRPM4; ABCC8
* Calcium cation -> CAMK2A group (CAMK2A, CAMK2B, CAMK2D, CAMK2G)
* GCG -> GLP1R
* GLP1R -> 101428152 [GNAS]
* 101428152 [GNAS] -> ADCY1 group (ADCY1, ADCY3, ADCY4, ADCY5, ADCY6, ADCY7, ADCY8, ADCY9)
* ADCY1 group -> 3',5'-Cyclic AMP
* 3',5'-Cyclic AMP -> PRKACB/PRKACA/101413809 [PKA]; RAPGEF4
* PRKACB/PRKACA/101413809 [PKA] -> CREB1 group (CREB1, ATF2, ATF4, CREB3L1, CREB3L3, CREB3, CREB3L2, CREB3L4, CREB5, ATF6B, 101410879 [ATF4]); CACNA1C group (CACNA1C, CACNA1D, CACNA1F, CACNA1S); PDX1; ITPR3
* PRKACB/PRKACA/101413809 [PKA] -| ABCC8
* RAPGEF4 -> the complex of RIMS2 + PCLO
* RAPGEF4 -| ABCC8
* the complex of RIMS2 + PCLO -> RAB3A
* GIP -> GPR119
* GPR119 -> 101428152 [GNAS]
* ADCYAP1 -> ADCYAP1R1
* ADCYAP1R1 -> 101428152 [GNAS]; GNA11/101411610 [GNAQ]
* GNA11/101411610 [GNAQ] -> PLCB1 group (PLCB1, PLCB4, PLCB3, PLCB2)
* PLCB1 group -> D-myo-Inositol 1,4,5-trisphosphate; Diacylglycerol
* D-myo-Inositol 1,4,5-trisphosphate -> ITPR3
* Diacylglycerol -> PRKCA/PRKCB/PRKCG
* CCK -> CCKAR
* CCKAR -> GNA11/101411610 [GNAQ]
* Acetylcholine -> CHRM3
* CHRM3 -> GNA11/101411610 [GNAQ]
* Fatty acid -> FFAR1
* FFAR1 -> GNA11/101411610 [GNAQ]

Genes:
* SLC2A1 (101411329): solute carrier family 2, facilitated glucose transporter member 1 [K07299]
* 101415775: LOW QUALITY PROTEIN: solute carrier family 2, facilitated glucose transporter member 2-like [K07593]
* 101422600: LOW QUALITY PROTEIN: solute carrier family 2, facilitated glucose transporter member 2-like [K07593]
* 101435288: solute carrier family 2, facilitated glucose transporter member 2-like [K07593]
* 101433314: LOW QUALITY PROTEIN: solute carrier family 2, facilitated glucose transporter member 2-like [K07593]
* 101441311: LOW QUALITY PROTEIN: solute carrier family 2, facilitated glucose transporter member 2-like [K07593]
* 101427108: solute carrier family 2, facilitated glucose transporter member 2-like [K07593]
* 101443849: LOW QUALITY PROTEIN: solute carrier family 2, facilitated glucose transporter member 2-like [K07593]
* 101426792: LOW QUALITY PROTEIN: solute carrier family 2, facilitated glucose transporter member 2-like [K07593]
* 101444965: solute carrier family 2, facilitated glucose transporter member 2-like [K07593]
* 101412484: LOW QUALITY PROTEIN: solute carrier family 2, facilitated glucose transporter member 2-like [K07593]
* 101443104: solute carrier family 2, facilitated glucose transporter member 2-like isoform X1 [K07593]
* SLC2A2 (101439289): solute carrier family 2, facilitated glucose transporter member 2 isoform X1 [K07593]
* 101442210: solute carrier family 2, facilitated glucose transporter member 2-like [K07593]
* 101420912: solute carrier family 2, facilitated glucose transporter member 2-like [K07593]
* 101447085: solute carrier family 2, facilitated glucose transporter member 2-like [K07593]
* GCK (101429195): glucokinase [K12407; EC 2.7.1.2]
* TRPM4 (101422147): LOW QUALITY PROTEIN: transient receptor potential cation channel subfamily M member 4 [K04979]
* ATP1A1 (101416281): LOW QUALITY PROTEIN: sodium/potassium-transporting ATPase subunit alpha-1 [K01539; EC 7.2.2.13]
* ATP1A4 (101444307): sodium/potassium-transporting ATPase subunit alpha-4 [K01539; EC 7.2.2.13]
* ATP1A2 (101445509): sodium/potassium-transporting ATPase subunit alpha [K01539; EC 7.2.2.13]
* ATP1A3 (101413464): sodium/potassium-transporting ATPase subunit alpha [K01539; EC 7.2.2.13]
* ATP1B3 (101438577): sodium/potassium-transporting ATPase subunit beta-3 isoform X1 [K01540]
* ATP1B4 (101412342): protein ATP1B4 isoform X1 [K01540]
* ATP1B1 (101412798): sodium/potassium-transporting ATPase subunit beta-1 [K01540]
* ATP1B2 (101415633): sodium/potassium-transporting ATPase subunit beta-2 [K01540]
* ABCC8 (101437876): ATP-binding cassette sub-family C member 8 isoform X1 [K05032]
* KCNJ11 (101438610): ATP-sensitive inward rectifier potassium channel 11 [K05004]
* CACNA1C (101431301): voltage-dependent L-type calcium channel subunit alpha-1C isoform X9 [K04850]
* CACNA1D (101418484): LOW QUALITY PROTEIN: voltage-dependent L-type calcium channel subunit alpha-1D [K04851]
* CACNA1F (101421427): LOW QUALITY PROTEIN: voltage-dependent L-type calcium channel subunit alpha-1F [K04853]
* CACNA1S (101431251): voltage-dependent L-type calcium channel subunit alpha-1S isoform X1 [K04857]
* CAMK2A (101442429): calcium/calmodulin-dependent protein kinase type II subunit alpha isoform X2 [K04515; EC 2.7.11.17]
* CAMK2B (101445683): LOW QUALITY PROTEIN: calcium/calmodulin-dependent protein kinase type II subunit beta [K04515; EC 2.7.11.17]
* CAMK2D (101438745): calcium/calmodulin-dependent protein kinase type II subunit delta isoform X4 [K04515; EC 2.7.11.17]
* CAMK2G (101427403): calcium/calmodulin-dependent protein kinase type II subunit gamma [K04515; EC 2.7.11.17]
* KCNMA1 (101436114): calcium-activated potassium channel subunit alpha-1 [K04936]
* KCNU1 (101431615): potassium channel subfamily U member 1 [K05274]
* KCNMB1 (101430662): calcium-activated potassium channel subunit beta-1 [K04937]
* KCNMB2 (101435149): calcium-activated potassium channel subunit beta-2 [K04938]
* KCNMB3 (101444737): calcium-activated potassium channel subunit beta-3 isoform X1 [K04939]
* KCNMB4 (101438404): calcium-activated potassium channel subunit beta-4 [K04941]
* KCNN2 (101431308): small conductance calcium-activated potassium channel protein 2 [K04943]
* KCNN3 (101426233): small conductance calcium-activated potassium channel protein 3 isoform X1 [K04944]
* KCNN4 (101412660): intermediate conductance calcium-activated potassium channel protein 4 isoform X1 [K04945]
* GCG (101417326): glucagon isoform X1 [K05259]
* GLP1R (101440576): glucagon-like peptide 1 receptor [K04581]
* GIP (101429453): gastric inhibitory polypeptide [K05258]
* GPR119 (101432404): glucose-dependent insulinotropic receptor [K08424]
* ADCYAP1 (101444293): pituitary adenylate cyclase-activating polypeptide [K05262]
* ADCYAP1R1 (101437293): pituitary adenylate cyclase-activating polypeptide type I receptor isoform X1 [K04587]
* 101428152: guanine nucleotide-binding protein G(s) subunit alpha [K04632]
* ADCY1 (101411559): adenylate cyclase type 1 [K08041; EC 4.6.1.1]
* ADCY3 (101411573): adenylate cyclase type 3 [K08043; EC 4.6.1.1]
* ADCY4 (101419332): adenylate cyclase type 4 [K08044; EC 4.6.1.1]
* ADCY5 (101417345): adenylate cyclase type 5 [K08045; EC 4.6.1.1]
* ADCY6 (101442950): adenylate cyclase type 6 [K08046; EC 4.6.1.1]
* ADCY7 (101427927): LOW QUALITY PROTEIN: adenylate cyclase type 7 [K08047; EC 4.6.1.1]
* ADCY8 (101422732): adenylate cyclase 8 [K08048; EC 4.6.1.1]
* ADCY9 (101442901): adenylate cyclase type 9 [K08049; EC 4.6.1.1]
* 101413809: cAMP-dependent protein kinase type 2 [K04345; EC 2.7.11.11]
* PRKACB (101423692): LOW QUALITY PROTEIN: cAMP-dependent protein kinase catalytic subunit beta [K04345; EC 2.7.11.11]
* PRKACA (101445596): uncharacterized protein LOC101445596 [K04345; EC 2.7.11.11]
* CREB1 (101434860): cyclic AMP-responsive element-binding protein 1 [K05870]
* ATF2 (101414225): cyclic AMP-dependent transcription factor ATF-2 isoform X1 [K04450]
* ATF4 (101410933): cyclic AMP-dependent transcription factor ATF-4 [K04374]
* 101410879: cyclic AMP-dependent transcription factor ATF-4-like [K04374]
* CREB3L1 (101414637): cyclic AMP-responsive element-binding protein 3-like protein 1 [K09048]
* CREB3L3 (101424631): LOW QUALITY PROTEIN: cyclic AMP-responsive element-binding protein 3-like protein 3 [K09048]
* CREB3 (101411890): cyclic AMP-responsive element-binding protein 3 [K09048]
* CREB3L2 (101435604): cyclic AMP-responsive element-binding protein 3-like protein 2 isoform X1 [K09048]
* CREB3L4 (101442310): cyclic AMP-responsive element-binding protein 3-like protein 4 isoform X1 [K09048]
* CREB5 (101426399): cyclic AMP-responsive element-binding protein 5 isoform X1 [K09047]
* ATF6B (101425452): cyclic AMP-dependent transcription factor ATF-6 beta [K09049]
* PDX1 (101432986): pancreas/duodenum homeobox protein 1 [K07594]
* RAPGEF4 (101440135): rap guanine nucleotide exchange factor 4 isoform X1 [K04351]
* RIMS2 (101419769): regulating synaptic membrane exocytosis protein 2 isoform X11 [K15297]
* PCLO (101425326): LOW QUALITY PROTEIN: protein piccolo [K16882]
* RAB3A (101434642): ras-related protein Rab-3A [K07882]
* CCK (101423015): cholecystokinin [K05226]
* CCKAR (101411254): cholecystokinin receptor type A [K04194]
* CHRM3 (101434986): muscarinic acetylcholine receptor M3 [K04131]
* FFAR1 (101447609): LOW QUALITY PROTEIN: free fatty acid receptor 1 [K04325]
* GNA11 (111765858): guanine nucleotide-binding protein G(q) subunit alpha [K04634]
* 101411610: guanine nucleotide-binding protein G(q) subunit alpha [K04634]
* PLCB1 (101420315): 1-phosphatidylinositol 4,5-bisphosphate phosphodiesterase beta-1 isoform X1 [K05858; EC 3.1.4.11]
* PLCB4 (101419878): LOW QUALITY PROTEIN: 1-phosphatidylinositol 4,5-bisphosphate phosphodiesterase beta-4 [K05858; EC 3.1.4.11]
* PLCB3 (101413654): 1-phosphatidylinositol 4,5-bisphosphate phosphodiesterase beta-3 isoform X2 [K05858; EC 3.1.4.11]
* PLCB2 (101427179): 1-phosphatidylinositol 4,5-bisphosphate phosphodiesterase beta-2 isoform X2 [K05858; EC 3.1.4.11]
* ITPR3 (101425999): inositol 1,4,5-trisphosphate receptor type 3 [K04960]
* VAMP2 (101430953): vesicle-associated membrane protein 2 [K13504]
* STX1A (101421898): LOW QUALITY PROTEIN: syntaxin-1A [K04560]
* SNAP25 (101411616): synaptosomal-associated protein 25 isoform X1 [K18211]
* PRKCA (101447838): protein kinase C alpha type isoform X1 [K02677; EC 2.7.11.13]
* PRKCB (101421680): protein kinase C beta type isoform X1 [K19662; EC 2.7.11.13]
* PRKCG (101447351): protein kinase C gamma type isoform X1 [K19663; EC 2.7.11.13]

Compounds on the reference map, across all species:
ATP; Pyruvate; D-Glucose; Calcium cation; D-Glucose 6-phosphate; Fatty acid; Diacylglycerol; Potassium cation; 3',5'-Cyclic AMP; D-myo-Inositol 1,4,5-trisphosphate; Sodium cation; Acetylcholine

The pathway described above: Insulin secretion - Dasypus novemcinctus (nine-banded armadillo)
KEGG pathway dnm04911
Class: Organismal Systems > Endocrine system

Pancreatic beta cells are specialised endocrine cells that continuously sense the levels of blood sugar and other fuels and, in response, secrete insulin to maintain normal fuel homeostasis. Glucose-induced insulin secretion and its potentiation constitute the principal mechanism of insulin release. Glucose is transported by the glucose transporter (GLUT) into the pancreatic beta-cell. Metabolism of glucose generates ATP, which inhibits ATP-sensitive K+ channels and causes voltage-dependent Ca2+ influx. Elevation of [Ca2+]i triggers exocytotic release of insulin granules. Insulin secretion is further regulated by several hormones and neurotransmitters. Peptide hormones, such as glucagon-like peptide 1 (GLP-1), increase cAMP levels and thereby potentiate insulin secretion via the combined action of PKA and Epac2. Achetylcholine (ACh), a major parasympathetic neurotransmitter, binds to Gq-coupled receptors and activates phospholipase C- (PLC-), and the stimulatory effects involve activation of protein kinase C (PKC), which stimulates exocytosis. In addition, ACh mobilizes intracellular Ca2+ by activation of IP3 receptors.

Related pathways:
* Citrate cycle (TCA cycle); Calcium signaling pathway
